L-lysine biosynthesis via DAP pathway in Liquorilactobacillus cacaonum DSM 21116

Class: Amino-acid biosynthesis. Proteins placed by automatic annotation (unreviewed entries).

Sub-pathway: (S)-tetrahydrodipicolinate from L-aspartate
Step 1 of 4: aspartate kinase (EC 2.7.2.4). Genes: FC80_GL000708 (A0A0R2CG93)
  L-aspartate + ATP = 4-phospho-L-aspartate + ADP [RHEA:23776]
Step 2 of 4: aspartate-semialdehyde dehydrogenase (EC 1.2.1.11). Genes: asd (FC80_GL000760, A0A0R2CHN2)
  L-aspartate 4-semialdehyde + phosphate + NADP(+) = 4-phospho-L-aspartate + NADPH + H(+) [RHEA:24284]
Step 3 of 4: 4-hydroxy-tetrahydrodipicolinate synthase (EC 4.3.3.7). Genes: dapA (FC80_GL000761, A0A0R2CGG9)
  L-aspartate 4-semialdehyde + pyruvate = (2S,4S)-4-hydroxy-2,3,4,5-tetrahydrodipicolinate + H2O + H(+) [RHEA:34171]
Step 4 of 4: 4-hydroxy-tetrahydrodipicolinate reductase (EC 1.17.1.8). Genes: dapB (FC80_GL000984, A0A0R2CS44)
  (S)-2,3,4,5-tetrahydrodipicolinate + NADP(+) + H2O = (2S,4S)-4-hydroxy-2,3,4,5-tetrahydrodipicolinate + NADPH + H(+) [RHEA:35331]
  (S)-2,3,4,5-tetrahydrodipicolinate + NAD(+) + H2O = (2S,4S)-4-hydroxy-2,3,4,5-tetrahydrodipicolinate + NADH + H(+) [RHEA:35323]

Sub-pathway: LL-2,6-diaminopimelate from (S)-tetrahydrodipicolinate (acetylase route)
Step 1 of 3: tetrahydrodipicolinate N-acetyltransferase (EC 2.3.1.89). Genes: dapH (FC80_GL000528, A0A0R2CJA0)
  (S)-2,3,4,5-tetrahydrodipicolinate + acetyl-CoA + H2O = L-2-acetamido-6-oxoheptanedioate + CoA [RHEA:13085]
Step 3 of 3: N-acetyldiaminopimelate deacetylase (EC 3.5.1.47). Genes: FC80_GL000529 (A0A0R2CIX4)
  N-acetyl-(2S,6S)-2,6-diaminopimelate + H2O = (2S,6S)-2,6-diaminopimelate + acetate [RHEA:20405]

Sub-pathway: LL-2,6-diaminopimelate from (S)-tetrahydrodipicolinate (succinylase route)
Step 3 of 3: succinyl-diaminopimelate desuccinylase (EC 3.5.1.18). Genes: FC80_GL001520 (A0A0R2CF98), FC80_GL000326 (A0A0R2CKJ5)
  N-succinyl-(2S,6S)-2,6-diaminopimelate + H2O = (2S,6S)-2,6-diaminopimelate + succinate [RHEA:22608]

Sub-pathway: DL-2,6-diaminopimelate from LL-2,6-diaminopimelate
Step 1 of 1: diaminopimelate epimerase (EC 5.1.1.7). Genes: dapF (FC80_GL000726, A0A0R2CGC7)
  (2S,6S)-2,6-diaminopimelate = meso-2,6-diaminopimelate [RHEA:15393]

Sub-pathway: L-lysine from DL-2,6-diaminopimelate
Step 1 of 1: diaminopimelate decarboxylase (EC 4.1.1.20). Genes: lysA (FC80_GL000880, A0A0R2CRY3)
  meso-2,6-diaminopimelate + H(+) = L-lysine + CO2 [RHEA:15101]
